MapMan bin: RNA biosynthesis > DNA-dependent RNA polymerase (Pol) complexes > Pol IV catalytic components
Species: Amborella trichopoda
Database: MapMan bin assignment (PLAZA 5.0)
Identifier: 15.1.4
Parent bin: RNA biosynthesis > DNA-dependent RNA polymerase (Pol) complexes
Child terms with annotated genes: RNA biosynthesis > DNA-dependent RNA polymerase (Pol) complexes > Pol IV catalytic components > subunit 2 (1)

RNA biosynthesis > DNA-dependent RNA polymerase (Pol) complexes > Pol IV catalytic components > subunit 2 (1):
- ATR0564G243
